Organism: Candidatus Neomicrothrix parvicella RN1. Proteins placed by automatic annotation (unreviewed entries).

Sub-pathway: dimethylallyl diphosphate from (2E)-4-hydroxy-3-methylbutenyl diphosphate
Step 1 of 1: 4-hydroxy-3-methylbut-2-enyl diphosphate reductase (EC 1.17.7.4). Genes: ispH (BN381_40070, R4Z569)
  dimethylallyl diphosphate + 2 oxidized [2Fe-2S]-[ferredoxin] + H2O = (2E)-4-hydroxy-3-methylbut-2-enyl diphosphate + 2 reduced [2Fe-2S]-[ferredoxin] + 2 H(+) [RHEA:24825]
  isopentenyl diphosphate + 2 oxidized [2Fe-2S]-[ferredoxin] + H2O = (2E)-4-hydroxy-3-methylbut-2-enyl diphosphate + 2 reduced [2Fe-2S]-[ferredoxin] + 2 H(+) [RHEA:24488]

Pathway: dimethylallyl diphosphate biosynthesis (isoprenoid biosynthesis) in Candidatus Neomicrothrix parvicella RN1.
